FMN biosynthesis in Pseudomonas cremoricolorata

Class: Cofactor biosynthesis. Proteins placed by automatic annotation (unreviewed entries).

Sub-pathway: FMN from riboflavin (ATP route)
Step 1 of 1: riboflavin kinase (EC 2.7.1.26); FAD synthase (EC 2.7.7.2). Genes: LK03_02355 (A0A089WM07)
  riboflavin + ATP = FMN + ADP + H(+) [RHEA:14357]
  FMN + ATP + H(+) = FAD + diphosphate [RHEA:17237]
